A KEGG organism pathway
Organism: Emergencia sp. JLR.KK010 (Prokaryotes > Bacteria > Clostridia > Emergencia)
The steps and any description are KEGG's general ones. This genome's genes are matched to them by orthology.
Only part of this genome's gene assignments is listed here.

## Reactions
- 2,4-Diamino-6-nitrotoluene <=> 2,4-Diamino-6-hydroxylaminotoluene (R08034, EC 1.2.7.1). Catalysed by pyruvate ferredoxin oxidoreductase alpha subunit: porA (V1225_13610).

Name of this pathway: Nitrotoluene degradation - Emergencia sp. JLR.KK010
KEGG pathway emj00633
Class: Metabolism > Xenobiotics biodegradation and metabolism
